Pathway: Other types of O-glycan biosynthesis - Bradyrhizobium canariense
KEGG pathway bcan00514
Organism: Bradyrhizobium canariense (Prokaryotes > Bacteria > Alphaproteobacteria > Bradyrhizobium)
Projected from a reference pathway through KEGG orthologs, so not all of it need apply to this organism.
Class: Metabolism > Glycan biosynthesis and metabolism

Reactions
* Dolichyl phosphate D-mannose + [Protein]-L-serine <=> Dolichyl phosphate + G13027 (R07620, EC 2.4.1.109). Catalysed by dolichyl-phosphate-mannose-protein mannosyltransferase: BcanWSM471_11125.
